Pathway: Type I polyketide structures - Myxococcus xanthus
KEGG pathway mxa01052
Organism: Myxococcus xanthus (Prokaryotes > Bacteria > Myxococcota > Myxococcus)
The steps and any description are KEGG's general ones. This genome's genes are matched to them by orthology.
Class: Metabolism > Metabolism of terpenoids and polyketides

Genes:
  MXAN_4525: non-ribosomal peptide synthase MxaA [K16416]
  MXAN_4526: polyketide synthase type I [K15643]
  MXAN_4527: polyketide synthase [K16417]
  MXAN_4528: polyketide synthase [K15642]
  MXAN_4529: polyketide synthase type I [K20788]
  MXAN_4530: polyketide synthase type I [K15641]
